Organism: Ceratophyllum demersum
Source: MapMan bin assignment (PLAZA 5.0)

Galacturonokinase (1):
CDE06G0639

MapMan bin: Carbohydrate metabolism > nucleotide sugar biosynthesis > UDP-D-galacturonic acid biosynthesis > salvage biosynthesis
Identifier: 3.13.4.2
Parent bin: Carbohydrate metabolism > nucleotide sugar biosynthesis > UDP-D-galacturonic acid biosynthesis
Child terms with annotated genes: Carbohydrate metabolism > nucleotide sugar biosynthesis > UDP-D-galacturonic acid biosynthesis > salvage biosynthesis > galacturonokinase (1)
